Murein Recycling in Crossiella equi NRRL B 24104
Subsystem of EMBL GEMs Crossiella equi NRRL B 24104, a genome-scale metabolic model of Crossiella equi NRRL B 24104. It holds 20 reactions and 16 genes.
The model file names no subsystems; reactions are grouped by the subsystem or pathway that their identifiers have in BiGG, VMH, KEGG or MetaCyc, so a group may be only a fragment of its pathway.

1. D-alanine-D-alanine dipeptidase, EC 3.4.13.22
   D-Alanyl-D-alanine + H2O => 2 D-Alanine  (cytosol)
   Genes: WP_086782517.1

2. Murein D,D-endopeptidase (murein4px4p) (periplasm)
   H2O + Two disacharide linked murein units, tetrapeptide corsslinked tetrapeptide (A2pm->D-ala) (middle of chain) => Two linked disacharide tetrapeptide murein units (uncrosslinked, middle of chain)  (periplasm)
   Genes: WP_086788525.1

3. Murein D,D-endopeptidase (murein5px4p) (periplasm)
   H2O + Two disacharide linked murein units, pentapeptide crosslinked tetrapeptide (A2pm->D-ala) (middle of chain) => Two linked disacharide pentapeptide and tetrapeptide murein units (uncrosslinked, middle of chain)  (periplasm)
   Genes: WP_086788525.1

4. Murein L,D-endopeptidase (murein5px3p) (periplasm)
   H2O + Two disacharide linked murein units, pentapeptide corsslinked tripeptide (A2pm->A2pm) (middle of chain) => Two linked disacharide pentapeptide and tripeptide murein units (uncrosslinked, middle of chain)  (periplasm)
   Genes: WP_086780363.1 or WP_086781591.1 or WP_086783053.1 or WP_086785000.1 or WP_086789123.1 or WP_086789124.1

5. Murein lytic transglycosylase (murein4p3p) (periplasm)
   Two linked disacharide tetrapeptide and tripeptide murein units (uncrosslinked, middle of chain) => N-Acetyl-D-glucosamine(anhydrous)N-Acetylmuramyl-tripeptide + N-Acetyl-D-glucosamine(anhydrous)N-Acetylmuramyl-tetrapeptide  (periplasm)

6. N-Acetyl-D-glucosamine(anhydrous)N-Acetylmuramyl-tripeptide amidase (periplasm)
   N-Acetyl-D-glucosamine(anhydrous)N-Acetylmuramyl-tripeptide + H2O => L-alanine-D-glutamate-meso-2,6-diaminoheptanedioate + N-Acetyl-D-glucosamine(anhydrous)N-Acetylmuramic acid  (periplasm)
   Genes: WP_086785482.1

7. GlcNAc-anhMurNAc transport in via proton symport (periplasm)
   N-Acetyl-D-glucosamine(anhydrous)N-Acetylmuramic acid [periplasm] + H+ [periplasm] => N-Acetyl-D-glucosamine(anhydrous)N-Acetylmuramic acid [cytosol] + H+ [cytosol]

8. N-Acetyl-D-glucosamine(anhydrous)N-Acetylmuramyl beta -1,4-N-acetylglucosaminidase
   N-Acetyl-D-glucosamine(anhydrous)N-Acetylmuramic acid + H2O => N-Acetyl-D-glucosamine + 1,6-anhydrous-N-Acetylmuramate  (cytosol)
   Genes: WP_086781223.1

9. N-acetylglucosamine kinase, EC 2.7.1.59
   N-Acetyl-D-glucosamine + ATP => N-Acetyl-D-glucosamine 6-phosphate + ADP + H+  (cytosol)

10. 1,6-anhydrous-N-Acetylmuramate kinase
   1,6-anhydrous-N-Acetylmuramate + ATP + H2O => N-acetylmuramate 6-phosphate + ADP + H+  (cytosol)
   Genes: WP_086788304.1

11. GlcNAc-anhMurNAc tripeptide transport in via proton symport (periplasm)
   N-Acetyl-D-glucosamine(anhydrous)N-Acetylmuramyl-tripeptide [periplasm] + H+ [periplasm] => N-Acetyl-D-glucosamine(anhydrous)N-Acetylmuramyl-tripeptide [cytosol] + H+ [cytosol]

12. N-Acetyl-D-glucosamine(anhydrous)N-Acetylmuramyl-tripeptide beta -1,4-N-acetylglucosaminidase
   N-Acetyl-D-glucosamine(anhydrous)N-Acetylmuramyl-tripeptide + H2O => N-Acetyl-D-glucosamine + 1,6-anhydrous-N-Acetylmuramyl-tripeptide  (cytosol)
   Genes: WP_086781223.1

13. Anhydrous-N-Acetylmuramyl-tripeptide amidase
   1,6-anhydrous-N-Acetylmuramyl-tripeptide + H2O => L-alanine-D-glutamate-meso-2,6-diaminoheptanedioate + 1,6-anhydrous-N-Acetylmuramate  (cytosol)
   Genes: WP_086785482.1

14. UDP-N-acetylmuramate:L-alanyl-gamma-D-glutamyl-meso-diaminopimelate ligase
   L-alanine-D-glutamate-meso-2,6-diaminoheptanedioate + ATP + UDP-N-acetylmuramate => ADP + H+ + Phosphate + UDP-N-acetylmuramoyl-L-alanyl-D-gamma-glutamyl-meso-2,6-diaminopimelate  (cytosol)

15. N-Acetyl-D-glucosamine(anhydrous)N-Acetylmuramyl-tetrapeptide amidase (periplasm)
   N-Acetyl-D-glucosamine(anhydrous)N-Acetylmuramyl-tetrapeptide + H2O => L-alanine-D-glutamate-meso-2,6-diaminoheptanedioate-D-alanine + N-Acetyl-D-glucosamine(anhydrous)N-Acetylmuramic acid  (periplasm)
   Genes: WP_086785482.1

16. Tetrapeptide (LalaDgluMdapDala) transport via ABC system (periplasm)
   ATP [cytosol] + H2O [cytosol] + L-alanine-D-glutamate-meso-2,6-diaminoheptanedioate-D-alanine [periplasm] => L-alanine-D-glutamate-meso-2,6-diaminoheptanedioate-D-alanine [cytosol] + ADP [cytosol] + H+ [cytosol] + Phosphate [cytosol]
   Genes: WP_086780839.1 and WP_086780844.1 and WP_086781977.1 and WP_086784728.1 and WP_086785114.1

17. Tetrapeptide L,D-carboxypeptidase
   L-alanine-D-glutamate-meso-2,6-diaminoheptanedioate-D-alanine + H2O => L-alanine-D-glutamate-meso-2,6-diaminoheptanedioate + D-Alanine  (cytosol)

18. GlcNAc-anhMurNAc tetrapeptide transport in via proton symport (periplasm)
   N-Acetyl-D-glucosamine(anhydrous)N-Acetylmuramyl-tetrapeptide [periplasm] + H+ [periplasm] => N-Acetyl-D-glucosamine(anhydrous)N-Acetylmuramyl-tetrapeptide [cytosol] + H+ [cytosol]

19. N-Acetyl-D-glucosamine(anhydrous)N-Acetylmuramyl-tetrapeptide beta -1,4-N-acetylglucosaminidase
   N-Acetyl-D-glucosamine(anhydrous)N-Acetylmuramyl-tetrapeptide + H2O => N-Acetyl-D-glucosamine + 1,6-anhydrous-N-Acetylmuramyl-tetrapeptide  (cytosol)
   Genes: WP_086781223.1

20. Anhydrous-N-Acetylmuramyl-tetrapeptide amidase
   1,6-anhydrous-N-Acetylmuramyl-tetrapeptide + H2O => L-alanine-D-glutamate-meso-2,6-diaminoheptanedioate-D-alanine + 1,6-anhydrous-N-Acetylmuramate  (cytosol)
   Genes: WP_086785482.1